EMBL GEMs Pseudomonas kuykendallii NRRL B 59562: Cysteine Metabolism
Organism: Pseudomonas kuykendallii NRRL B 59562
12 reactions and 18 genes.
The model file names no subsystems; reactions are grouped by the subsystem or pathway that their identifiers have in BiGG, VMH, KEGG or MetaCyc, so a group may be only a fragment of its pathway.

1. Alanyl aminopeptidase (cys-gly), EC 3.4.13.18
   Cys-Gly + H2O -> L-Cysteine + Glycine  (cytosol)
   Genes: WP_090227059.1 or WP_090227099.1 or WP_090231632.1

2. Cysteine Desulfhydrase, EC 4.4.1.8
   L-Cysteine + H2O -> Hydrogen sulfide + Ammonium + Pyruvate  (cytosol)
   Genes: WP_090230312.1

3. Cysteine synthase, EC 2.5.1.65
   O-Acetyl-L-serine + Hydrogen sulfide -> Acetate + L-Cysteine + H+  (cytosol)
   Genes: WP_090228143.1 or WP_090229032.1

4. Cysteine desulfurase
   L-Cysteine -> L-Alanine + Sulfur  (cytosol)
   Genes: WP_090227099.1

5. Sulfate adenyltransferase, EC 2.7.7.4
   ATP + GTP + H2O + Sulfate -> Adenosine 5'-phosphosulfate + GDP + Phosphate + Diphosphate  (cytosol)
   Genes: WP_090225232.1

6. Adenylyl-sulfate kinase, EC 2.7.1.25
   Adenosine 5'-phosphosulfate + ATP -> ADP + H+ + 3'-Phosphoadenylyl sulfate  (cytosol)
   Genes: WP_090224655.1

7. Phosphoadenylyl-sulfate reductase (thioredoxin), EC 1.8.4.8
   3'-Phosphoadenylyl sulfate + Reduced thioredoxin -> 2 H+ + Adenosine 3',5'-bisphosphate + Sulfite + Oxidized thioredoxin  (cytosol)
   Genes: WP_090224122.1 or WP_090230994.1 or WP_090231200.1

8. 3',5'-bisphosphate nucleotidase, EC 3.1.3.7
   H2O + Adenosine 3',5'-bisphosphate -> AMP + Phosphate  (cytosol)
   Genes: WP_090225484.1

9. Phosphoadenylyl-sulfate reductase (glutaredoxin), EC 1.8.4.8
   Glutaredoxin (reduced) + 3'-Phosphoadenylyl sulfate -> Glutaredoxin (oxidized) + 2 H+ + Adenosine 3',5'-bisphosphate + Sulfite  (cytosol)
   Genes: WP_090225568.1 or WP_090229736.1

10. Serine O-acetyltransferase, EC 2.3.1.30
   Acetyl-CoA + L-Serine <-> O-Acetyl-L-serine + CoA  (cytosol)
   Genes: WP_090227136.1 or WP_090230731.1 or WP_090231509.1

11. O-acetyl-L-serine sulfhydrylase, EC 2.5.1.47
   O-Acetyl-L-serine + Thiosulfate -> Acetate + S-Sulfo-L-cysteine  (cytosol)
   Genes: WP_090229586.1

12. S-sulfo-L-cysteine sulfite lyase
   2 Reduced glutathione + S-Sulfo-L-cysteine -> L-Cysteine + Oxidized glutathione + H+ + Sulfite  (cytosol)

Genes: WP_090224655.1, WP_090227059.1, WP_090227099.1, WP_090231632.1, WP_090225484.1, WP_090230312.1, WP_090228143.1, WP_090229032.1, WP_090224122.1, WP_090230994.1, WP_090231200.1, WP_090225568.1, WP_090229736.1, WP_090225232.1, WP_090227136.1, WP_090230731.1, WP_090231509.1, WP_090229586.1